methylglyoxal degradation VIII

Organism: Kalanchoe fedtschenkoi
Source: KfedtschenkoiCyc enzyme list, placed on PMN pathways by enzyme name (computationally predicted pathway/genome database)

Steps:
1. methylglyoxal + glutathione => (R)-S-lactoylglutathione (EC 4.4.1.5; GLYOXI-RXN)
   enzyme: glyoxalase I, encoded by Kaladp0022s0172, Kaladp0081s0126, Kaladp0054s0016, Kaladp0095s0506, Kaladp0060s0387, Kaladp1222s0042, Kaladp1222s0043, Kaladp0092s0032, Kaladp0032s0324, Kaladp0048s0003, Kaladp0048s0002
2. (R)-S-lactoylglutathione + H2O => H+ + glutathione + (R)-lactate (EC 3.1.2.6; GLYOXII-RXN)
   enzyme: Hydroxyacylglutathione hydrolase, encoded by Kaladp0040s0623, Kaladp0039s0509, Kaladp0046s0107, Kaladp0037s0218
3. (R)-lactate + 2 oxidized c-type cytochrome => pyruvate + 2 reduced c-type cytochrome + 2 H+ (EC 1.1.2.4; D-LACTATE-DEHYDROGENASE-CYTOCHROME-RXN)
   enzyme: lactate dehydrogenase, encoded by Kaladp0042s0180

Genes (16): Kaladp0022s0172, Kaladp0081s0126, Kaladp0054s0016, Kaladp0095s0506, Kaladp0060s0387, Kaladp1222s0042, Kaladp1222s0043, Kaladp0092s0032, Kaladp0032s0324, Kaladp0048s0003, Kaladp0048s0002, Kaladp0040s0623, Kaladp0039s0509, Kaladp0046s0107, Kaladp0037s0218, Kaladp0042s0180

Identifier: PWY-5386-1
Synonyms: glyoxalase pathway; methylglyoxal catabolism
Pathway class: Aldehyde Degradation; Methylglyoxal Detoxification
Evidence in the reference record: computational, experimental
References: PMID 8824231, 9261170

Summary (from the reference record of this pathway):
Methylglyoxal is toxic compound that is formed as a by-product of glycolysis from triose phosphates through the action of triose-phosphate isomerase. One route by which methylglyoxal can be catabolized is a glyoxalase system in which methylglyoxal is condensed with glutathione to give S-D-lactoylglutathione by the action of glyoxalase I (GLO1) [PMID 8824231], and the glutathione thiolester is then hydrolyzed to lactic acid and glutathione by glyoxalase II (GLO2 and GLO4) [PMID 9261170]. The GLO2 gene is expressed on both glucose and glycerol and the active Glo2p protein is localized in the cytoplasm. The GLO4 gene is only active on glycerol and the active Glo4p is localized in the mitochondrial matrix [PMID 9261170]. Deletion of either GLO1 or GLO2 and GLO4 results in increased sensitivity to exogenous methylglyoxal [PMID 8824231][PMID 9261170].
